Organism: Selaginella moellendorffii
Source: MapMan bin assignment (PLAZA 5.0)

Electron supply (4):
SMO119G0525, SMO147G0234, SMO307G0060, SMO331G0069

Delta-9 stearoyl-ACP desaturase (13):
SMO012G0035, SMO115G0148, SMO115G0253, SMO115G0328, SMO166G0010, SMO166G0024, SMO166G0037, SMO166G0039, SMO166G0049, SMO166G0068, SMO166G0084, SMO174G0060, SMO356G0063

Delta-12/delta-15 desaturase (6):
SMO139G0097, SMO172G0066, SMO201G0117, SMO201G0241, SMO268G0057, SMO367G0578

Trans-delta-3-hexadecenoic phosphatidylglycerol desaturase (1):
SMO364G0503

Delta-7/delta-9 desaturase (1):
SMO147G0147

MapMan bin: Lipid metabolism > fatty acid biosynthesis > fatty acid desaturation
Identifier: 5.1.7
Parent bin: Lipid metabolism > fatty acid biosynthesis
Child terms with annotated genes: Lipid metabolism > fatty acid biosynthesis > fatty acid desaturation > electron supply (4); Lipid metabolism > fatty acid biosynthesis > fatty acid desaturation > delta-9 stearoyl-ACP desaturase (13); Lipid metabolism > fatty acid biosynthesis > fatty acid desaturation > delta-12/delta-15 fatty acid desaturase (FAD2/3/6-8) (6); Lipid metabolism > fatty acid biosynthesis > fatty acid desaturation > trans-delta-3-hexadecenoic acid phosphatidylglycerol desaturase (FAD4) (1); Lipid metabolism > fatty acid biosynthesis > fatty acid desaturation > delta-7/delta-9 fatty acid desaturase (FAD5/ADS) (1)
